Protein modification > phosphorylation > CMGC protein kinase superfamily > CDK protein kinase families > protein kinase (CDKF/CDK20)
Allium sativum, MapMan bin assignment (PLAZA 5.0)

Identifier: 18.4.3.1.6
Parent bin: Protein modification > phosphorylation > CMGC protein kinase superfamily > CDK protein kinase families

Genes assigned to this bin (1):
- Asa6G01703
